Pathway: Sulfur metabolism - Propionimicrobium sp. PCR01-08-3
KEGG pathway prop00920
Organism: Propionimicrobium sp. PCR01-08-3 (Prokaryotes > Bacteria > Actinomycetota > Propionimicrobium)
Derived from the reference map by orthology, which does not show that the pathway is active here.
Class: Metabolism > Energy metabolism

Sulfur is an essential element for life and the metabolism of organic sulfur compounds plays an important role in the global sulfur cycle. Sulfur occurs in various oxidation states ranging from +6 in sulfate to -2 in sulfide (H2S). Sulfate reduction can occur in both an energy consuming assimilatory pathway and an energy producing dissimilatory pathway. The assimilatory pathway, which is found in a wide range of organisms, produces reduced sulfur compounds for the biosynthesis of S-containing amino acids and does not lead to direct excretion of sulfide. In the dissimilatory pathway, which is restricted to obligatory anaerobic bacterial and archaeal lineages, sulfate (or sulfur) is the terminal electron acceptor of the respiratory chain producing large quantities of inorganic sulfide. Both pathways start from the activation of sulfate by reaction with ATP to form adenylyl sulfate (APS). In the assimilatory pathway APS is converted to 3'-phosphoadenylyl sulfate (PAPS) and then reduced to sulfite, and sulfite is further reduced to sulfide by the assimilatory sulfite reductase. In the dissimilatory pathway APS is directly reduced to sulfite, and sulfite is further reduced to sulfide by the dissimilatory sulfite reductase. The capacity for oxidation of sulfur is quite widespread among bacteria and archaea, comprising phototrophs and chemolithoautotrophs. The SOX (sulfur-oxidation) system is a well-known sulfur oxidation pathway and is found in both photosynthetic and non-photosynthetic sulfur-oxidizing bacteria. Green sulfur bacteria and purple sulfur bacteria carry out anoxygenic photosynthesis with reduced sulfur compounds such as sulfide and elemental sulfur, as well as thiosulfate (in some species with the SOX system), as the electron donor for photoautotrophic growth. In some chemolithoautotrophic sulfur oxidizers (such as Thiobacillus denitrificans), it has been suggested that dissimilatory sulfur reduction enzymes operate in the reverse direction, forming a sulfur oxidation pathway from sulfite to APS and then to sulfate.

Cysteine biosynthesis, serine => cysteine (module M00021, complete in this genome):
(1) L-Serine => O-Acetyl-L-serine. L-Serine + Acetyl-CoA <=> O-Acetyl-L-serine + CoA (R00586, EC 2.3.1.30). Catalysed by serine O-acetyltransferase: cysE (QQ658_02555).
(2) O-Acetyl-L-serine + Hydrogen sulfide => L-Cysteine. O-Acetyl-L-serine + Hydrogen sulfide <=> L-Cysteine + Acetate (R00897, EC 2.5.1.47). Catalysed by cysteine synthase: cysK (QQ658_02560), cysK (QQ658_13890).

Further reactions:
O-Succinyl-L-homoserine + Hydrogen sulfide => Succinate + L-Homocysteine. O-Succinyl-L-homoserine + Hydrogen sulfide <=> L-Homocysteine + Succinate (R01288, EC 2.5.1.48). Catalysed by cystathionine gamma-synthase: metB (QQ658_00385).
Thiosulfate => Sulfite. Thiosulfate + Cyanide ion <=> Sulfite + Thiocyanate (R01931, EC 2.8.1.1). Catalysed by thiosulfate/3-mercaptopyruvate sulfurtransferase: QQ658_11235.
L-Homoserine => O-Succinyl-L-homoserine. Succinyl-CoA + L-Homoserine <=> CoA + O-Succinyl-L-homoserine (R01777, EC 2.3.1.46). Catalysed by homoserine O-acetyltransferase/O-succinyltransferase: QQ658_07325.
Alkanesulfonate => Sulfite. Alkanesulfonate + Reduced FMN + Oxygen <=> Aldehyde + FMN + Sulfite + H2O (R07210, EC 1.14.14.5). Catalysed by FMN reductase: QQ658_01780.
Methanesulfonic acid => Sulfite. Methanesulfonic acid + Reduced FMN + Oxygen <=> FMN + Sulfite + H2O + Formaldehyde (R10206, EC 1.14.14.34, 1.14.14.5). Catalysed by FMN reductase: QQ658_01780.

Compounds on the reference map, across all species:
Acetate; Succinate; 3'-Phosphoadenylyl sulfate; Adenosine 3',5'-bisphosphate; Sulfate; L-Serine; Acetaldehyde; Sulfur; Sulfite; L-Cysteine; L-Homocysteine; Adenylyl sulfate; Taurine; L-Homoserine; Hydrogen sulfide; Thiosulfate; Methanethiol; Dimethyl sulfide; O-Acetyl-L-serine; O-Succinyl-L-homoserine; Trithionate; Tetrathionate; 2-(Methylthio)ethanesulfonate; S,S-Dimethyl-beta-propiothetin; 3-(Methylthio)propanoate; Dimethyl sulfone; Dimethyl sulfoxide; Methanesulfonic acid; Alkanesulfonate; S-Sulfanylglutathione; Polysulfide; 3-(Methylthio)propanoyl-CoA; 3-(Methylthio)acryloyl-CoA; Protein-trisulfide

Modules complete in this genome:
Cysteine biosynthesis, serine => cysteine (M00021)

Related pathways:
Glycine, serine and threonine metabolism; Cysteine and methionine metabolism; Methane metabolism; Other carbon fixation pathways
